Apip
Organism: Mus musculus (translated from human by orthology)
Evidence: text mining, prediction, high-throughput screens or automatic expansion of pathway diagrams; not curated as such by hand
Identifier: Q9WVQ5
Protein name: Methylthioribulose-1-phosphate dehydratase

Text-mined or predicted regulation:
Transcription factors without a cited paper, each regulates transcription of Apip: Cebpa, Ctcf, E2f1, E2f4, Esr1, Fos, Foxa1, Gata2, Gata3, Hnf4a, Mitf, Sox2, Stat1, Tal1 [PAZAR, DoRothEA confidence D]; Zfx [ReMap, DoRothEA confidence D]